Glycolysis/gluconeogenesis in Anaerococcus tetradius ATCC 35098
Subsystem of AGORA2 Anaerococcus tetradius ATCC 35098, a genome-scale metabolic model of Anaerococcus tetradius ATCC 35098, version 2.01. It holds 24 reactions and 24 genes.

- Ethanol + NAD+ <=> Acetaldehyde + H+ + NADH in the cytosol. alcohol dehydrogenase (ethanol) (EC 1.1.1.1, 1.1.1.71), encoded by HMPREF0077_RS07775.
- Acetaldehyde + H2O + NAD+ => Acetate + 2 H+ + NADH in the cytosol. Aldehyde Dehydrogenase (Acetaldehyde, NAD) (EC 1.2.1.3, 1.2.1.5), encoded by HMPREF0077_RS06590.
- D-Glycerate 2-phosphate <=> H2O + Phosphoenolpyruvate in the cytosol. Enolase (EC 4.2.1.11), encoded by HMPREF0077_RS01890.
- ADP + H+ + Phosphoenolpyruvate => ATP + Pyruvate in the cytosol. Pyruvate Kinase (EC 2.7.1.40), encoded by HMPREF0077_RS09030.
- L-lactate + NAD+ <=> H+ + NADH + Pyruvate in the cytosol. L-Lactate Dehydrogenase (EC 1.1.1.27), encoded by HMPREF0077_RS00365 or HMPREF0077_RS02555.
- ATP + phosphate + Pyruvate => AMP + H+ + Phosphoenolpyruvate + Diphosphate in the cytosol. Pyruvate,phosphate dikinase. (EC 2.7.9.1), encoded by HMPREF0077_RS02595.
- ATP + D-Fructose 1-phosphate => ADP + D-Fructose 1,6-bisphosphate + H+ in the cytosol. fructose-1-phosphate kinase (EC 2.7.1.56), encoded by HMPREF0077_RS08255 and (HMPREF0077_RS05695 or HMPREF0077_RS06145).
- D-Fructose 1,6-bisphosphate <=> Dihydroxyacetone phosphate + Glyceraldehyde 3-phosphate in the cytosol. Fructose-Bisphosphate Aldolase (EC 4.1.2.13), encoded by HMPREF0077_RS02025.
- Dihydroxyacetone phosphate <=> Glyceraldehyde 3-phosphate in the cytosol. Triose-Phosphate Isomerase (EC 5.3.1.1), encoded by HMPREF0077_RS01895.
- Glyceraldehyde 3-phosphate + NAD+ + phosphate <=> 3-Phospho-D-glyceroyl phosphate + H+ + NADH in the cytosol. Glyceraldehyde-3-Phosphate Dehydrogenase (EC 1.2.1.12, 1.2.1.59), encoded by HMPREF0077_RS01905.
- 3-Phospho-D-glyceroyl phosphate + H2O => 3-Phospho-D-glycerate + H+ + phosphate in the cytosol. Acylphosphatase (EC 3.6.1.7), encoded by HMPREF0077_RS00790.
- 3-Phospho-D-glycerate + ATP <=> 3-Phospho-D-glyceroyl phosphate + ADP in the cytosol. Phosphoglycerate Kinase (EC 2.7.2.3), encoded by HMPREF0077_RS01900.
- D-Glycerate 2-phosphate <=> 3-Phospho-D-glycerate in the cytosol. Phosphoglycerate Mutase (EC 5.4.2.1, 5.4.2.11, 5.4.2.12), encoded by HMPREF0077_RS09450 or HMPREF0077_RS08480.
- D-Fructose 1,6-bisphosphate + H2O => D-Fructose 6-phosphate + phosphate in the cytosol. Fructose-Bisphosphatase (EC 3.1.3.11), encoded by HMPREF0077_RS06210.
- beta-D-glucose 6-phosphate <=> D-Fructose 6-phosphate in the cytosol. beta-D-Glucose 6-phosphate ketol-isomerase (EC 5.3.1.9), encoded by HMPREF0077_RS03775.
- ATP + D-Fructose 6-phosphate => ADP + D-Fructose 1,6-bisphosphate + H+ in the cytosol. Phosphofructokinase (EC 2.7.1.11), encoded by HMPREF0077_RS04105 or HMPREF0077_RS09025.
- D-Glucose 6-phosphate <=> D-Fructose 6-phosphate in the cytosol. Glucose-6-Phosphate Isomerase (EC 5.3.1.9), encoded by HMPREF0077_RS03775.
- ATP + D-Glucose 1-phosphate + H+ => ADP alpha-D-glucoside(2-) + Diphosphate in the cytosol. glucose-1-phosphate adenylyltransferase (EC 2.7.7.27), encoded by HMPREF0077_RS01385 and HMPREF0077_RS01380.
- ATP + D-glucose => ADP + D-Glucose 6-phosphate + H+ in the cytosol. Hexokinase (D-Glucose:ATP) (EC 2.7.1.1, 2.7.1.2), encoded by HMPREF0077_RS01255.
- D-Glucose 6-phosphate <=> beta-D-glucose 6-phosphate in the cytosol. alpha-D-Glucose 6-phosphate ketol-isomerase (EC 5.3.1.9), encoded by HMPREF0077_RS03775.
- D-Glucose 1-phosphate <=> D-Glucose 6-phosphate in the cytosol. Phosphoglucomutase (EC 5.4.2.2, 5.4.2.5, 5.4.2.8), no gene assigned.
- ATP + beta D-glucose => ADP + beta-D-glucose 6-phosphate + H+ in the cytosol. ATPD-glucose 6-phosphotransferase (EC 2.7.1.1), encoded by HMPREF0077_RS01255.
- ATP + D-Tagatose 6-phosphate => ADP + H+ + D-Tagatose 1,6-biphosphate in the cytosol. Phosphofructokinase (EC 2.7.1.11), encoded by ((HMPREF0077_RS06145 or HMPREF0077_RS05695) and HMPREF0077_RS08255) or (HMPREF0077_RS09025 or HMPREF0077_RS04105).
- D-Glyceraldehyde + H2O + NAD+ <=> D-glycerate + 2 H+ + NADH in the cytosol. D-Glyceraldehyde:NAD+ Oxidoreductase Ec:1.2.1.3, encoded by HMPREF0077_RS06590.